Threonine biosynthesis in Siccibacter colletis YSD YN2

Genome GCF_025914095.1 (Gammaproteobacteria); 3 of 3 orthologous groups present.

- ThrB, Homoserine kinase (COG0083; EC 2.7.1.39): KFZ77_RS16415 (WP_031519626.1, 309 aa)
- SrkA, Homoserine kinase (COG2334; EC 2.7.1.39): KFZ77_RS18705 (WP_264385035.1, 328 aa)
- ThrC, Threonine synthase (COG0498; EC 4.2.3.1): KFZ77_RS16410 (WP_264384803.1, 429 aa)
